# Ribosome - Xanthobacter dioxanivorans
KEGG pathway xdi03010
Organism: Xanthobacter dioxanivorans (Prokaryotes > Bacteria > Alphaproteobacteria > Xanthobacter)
Projected from a reference pathway through KEGG orthologs, so not all of it need apply to this organism.
Class: Genetic Information Processing > Translation

Genes:
  EZH22_08085: 16S ribosomal RNA [K01977]
  EZH22_13285: 16S ribosomal RNA [K01977]
  EZH22_08100: 23S ribosomal RNA [K01980]
  EZH22_13270: 23S ribosomal RNA [K01980]
  rrf (EZH22_08105): 5S ribosomal RNA [K01985]
  rrf (EZH22_13265): 5S ribosomal RNA [K01985]
  rpsA (EZH22_05620): 30S ribosomal protein S1 [K02945]
  EZH22_18560: 30S ribosomal protein S2 [K02967]
  rpsC (EZH22_17875): 30S ribosomal protein S3 [K02982]
  rpsD (EZH22_19135): 30S ribosomal protein S4 [K02986]
  rpsE (EZH22_17930): 30S ribosomal protein S5 [K02988]
  rpsF (EZH22_26560): 30S ribosomal protein S6 [K02990]
  rpsG (EZH22_17825): 30S ribosomal protein S7 [K02992]
  rpsH (EZH22_17915): 30S ribosomal protein S8 [K02994]
  rpsI (EZH22_20920): 30S ribosomal protein S9 [K02996]
  rpsJ (EZH22_17840): 30S ribosomal protein S10 [K02946]
  rpsK (EZH22_17960): 30S ribosomal protein S11 [K02948]
  EZH22_17820: 30S ribosomal protein S12 [K02950]
  rpsM (EZH22_17955): 30S ribosomal protein S13 [K02952]
  rpsN (EZH22_17910): 30S ribosomal protein S14 [K02954]
  rpsO (EZH22_06765): 30S ribosomal protein S15 [K02956]
  rpsP (EZH22_26460): 30S ribosomal protein S16 [K02959]
  rpsQ (EZH22_17890): 30S ribosomal protein S17 [K02961]
  EZH22_26555: 30S ribosomal protein S18 [K02963]
  rpsS (EZH22_17865): 30S ribosomal protein S19 [K02965]
  rpsT (EZH22_08275): 30S ribosomal protein S20 [K02968]
  EZH22_16505: 30S ribosomal protein S21 [K02970]
  EZH22_24040: 30S ribosomal protein S21 [K02970]
  rplA (EZH22_16210): 50S ribosomal protein L1 [K02863]
  rplB (EZH22_17860): 50S ribosomal protein L2 [K02886]
  rplC (EZH22_17845): 50S ribosomal protein L3 [K02906]
  rplD (EZH22_17850): 50S ribosomal protein L4 [K02926]
  rplE (EZH22_17905): 50S ribosomal protein L5 [K02931]
  rplF (EZH22_17920): 50S ribosomal protein L6 [K02933]
  rplI (EZH22_26545): 50S ribosomal protein L9 [K02939]
  rplJ (EZH22_16215): 50S ribosomal protein L10 [K02864]
  rplK (EZH22_16205): 50S ribosomal protein L11 [K02867]
  rplL (EZH22_16220): 50S ribosomal protein L7/L12 [K02935]
  rplM (EZH22_20925): 50S ribosomal protein L13 [K02871]
  rplN (EZH22_17895): 50S ribosomal protein L14 [K02874]
  EZH22_17940: 50S ribosomal protein L15 [K02876]
  rplP (EZH22_17880): 50S ribosomal protein L16 [K02878]
  rplQ (EZH22_17970): 50S ribosomal protein L17 [K02879]
  rplR (EZH22_17925): 50S ribosomal protein L18 [K02881]
  rplS (EZH22_09805): 50S ribosomal protein L19 [K02884]
  rplT (EZH22_04905): 50S ribosomal protein L20 [K02887]
  rplU (EZH22_06830): 50S ribosomal protein L21 [K02888]
  rplV (EZH22_17870): 50S ribosomal protein L22 [K02890]
  EZH22_17855: 50S ribosomal protein L23 [K02892]
  rplX (EZH22_17900): 50S ribosomal protein L24 [K02895]
  EZH22_13640: 50S ribosomal protein L25/general stress protein Ctc [K02897]
  rpmA (EZH22_06835): 50S ribosomal protein L27 [K02899]
  rpmB (EZH22_06375): 50S ribosomal protein L28 [K02902]
  rpmC (EZH22_17885): 50S ribosomal protein L29 [K02904]
  rpmD (EZH22_17935): 50S ribosomal protein L30 [K02907]
  rpmE (EZH22_15185): 50S ribosomal protein L31 [K02909]
  EZH22_26590: 50S ribosomal protein L32 [K02911]
  rpmG (EZH22_19215): 50S ribosomal protein L33 [K02913]
  rpmH (EZH22_05455): 50S ribosomal protein L34 [K02914]
  rpmI (EZH22_04900): 50S ribosomal protein L35 [K02916]
  rpmJ (EZH22_08480): 50S ribosomal protein L36 [K02919]
